UMP biosynthesis via salvage pathway in Kingella kingae ATCC 23330

Class: Pyrimidine metabolism. Proteins placed by automatic annotation (unreviewed entries).

Sub-pathway: UMP from uracil
Step 1 of 1: uracil phosphoribosyltransferase (EC 2.4.2.9). Genes: upp (HMPREF0476_1054, F5S771)
  UMP + diphosphate = 5-phospho-alpha-D-ribose 1-diphosphate + uracil [RHEA:13017]
